GDP-alpha-D-mannose biosynthesis in Photobacterium sanctipauli

Class: Nucleotide-sugar biosynthesis. Proteins placed by automatic annotation (unreviewed entries).

Sub-pathway: GDP-alpha-D-mannose from alpha-D-mannose 1-phosphate (GTP route)
Step 1 of 1: mannose-1-phosphate guanylyltransferase (EC 2.7.7.13). Genes: C9I98_04440 (A0A2T3NY42)
  alpha-D-mannose 1-phosphate + GTP + H(+) = GDP-alpha-D-mannose + diphosphate [RHEA:15229]
